Organism: Zea mays
Source: MapMan bin assignment (MapMan store resource 537)

Component APC1 (1):
LOC103631492

Component APC4 (6):
Zm00001d040015 LOC103637954 Zm00001d038666 LOC103629221 LOC100304372 Zm00001d052917

Component APC5 (1):
- LOC100279215 (uncharacterized LOC100279215)

MapMan bin: Cell division > cell cycle organisation > metaphase to anaphase transition > Anaphase-Promoting Complex/Cyclosome (APC/C)-dependent ubiquitination > APC/C E3 ubiquitin protein ligase complex > platform subcomplex
Identifier: 13.2.4.1.1.1
Parent bin: Cell division > cell cycle organisation > metaphase to anaphase transition > Anaphase-Promoting Complex/Cyclosome (APC/C)-dependent ubiquitination > APC/C E3 ubiquitin protein ligase complex
Child terms with annotated genes: Cell division > cell cycle organisation > metaphase to anaphase transition > Anaphase-Promoting Complex/Cyclosome (APC/C)-dependent ubiquitination > APC/C E3 ubiquitin protein ligase complex > platform subcomplex > component APC1 (1); Cell division > cell cycle organisation > metaphase to anaphase transition > Anaphase-Promoting Complex/Cyclosome (APC/C)-dependent ubiquitination > APC/C E3 ubiquitin protein ligase complex > platform subcomplex > component APC4 (6); Cell division > cell cycle organisation > metaphase to anaphase transition > Anaphase-Promoting Complex/Cyclosome (APC/C)-dependent ubiquitination > APC/C E3 ubiquitin protein ligase complex > platform subcomplex > component APC5 (1)
